Cytoskeleton organisation > actin and tubulin folding > Prefoldin co-chaperone complex > component PFD5
Hordeum vulgare, MapMan bin assignment (PLAZA 5.0)

Identifier: 20.3.2.5
Parent bin: Cytoskeleton organisation > actin and tubulin folding > Prefoldin co-chaperone complex

Genes assigned to this bin (1):
- Horvu_MOREX_1H01G272100
